Pathway: Vitamin B6 metabolism - Aequoribacter fuscus
KEGG pathway afus00750
Organism: Aequoribacter fuscus (Prokaryotes > Bacteria > other Gammaproteobacteria > Aequoribacter)
Derived from the reference map by orthology, which does not show that the pathway is active here.
Class: Metabolism > Metabolism of cofactors and vitamins

## Pyridoxal phosphate biosynthesis, erythrose-4P => pyridoxal-P (module M00124, complete in this genome)
Step 1: D-Erythrose 4-phosphate <=> 4-Phospho-D-erythronate. D-Erythrose 4-phosphate + NAD+ + H2O <=> 4-Phospho-D-erythronate + NADH + H+ (R01825, EC 1.2.1.72). Catalysed by D-erythrose 4-phosphate dehydrogenase: EYZ66_13430.
Step 2: 4-Phospho-D-erythronate <=> 2-Oxo-3-hydroxy-4-phosphobutanoate. 4-Phospho-D-erythronate + NAD+ <=> 2-Oxo-3-hydroxy-4-phosphobutanoate + NADH + H+ (R04210, EC 1.1.1.290). Catalysed by erythronate-4-phosphate dehydrogenase: EYZ66_07215.
Step 3: 2-Oxo-3-hydroxy-4-phosphobutanoate <=> O-Phospho-4-hydroxy-L-threonine. O-Phospho-4-hydroxy-L-threonine + 2-Oxoglutarate <=> 2-Oxo-3-hydroxy-4-phosphobutanoate + L-Glutamate (R05085, EC 2.6.1.52). Catalysed by phosphoserine aminotransferase: serC (EYZ66_10330).
Step 4: O-Phospho-4-hydroxy-L-threonine => 2-Amino-3-oxo-4-phosphonooxybutyrate. O-Phospho-4-hydroxy-L-threonine + NAD+ <=> 2-Amino-3-oxo-4-phosphonooxybutyrate + NADH + H+ (R05681, EC 1.1.1.262). Catalysed by 4-hydroxythreonine-4-phosphate dehydrogenase: pdxA (EYZ66_00590).
Step 5: 2-Amino-3-oxo-4-phosphonooxybutyrate => 3-Amino-2-oxopropyl phosphate. 2-Amino-3-oxo-4-phosphonooxybutyrate <=> 3-Amino-2-oxopropyl phosphate + CO2 (R07406, EC 1.1.1.262). Catalysed by 4-hydroxythreonine-4-phosphate dehydrogenase: pdxA.
Step 6: 3-Amino-2-oxopropyl phosphate => Pyridoxine phosphate. 3-Amino-2-oxopropyl phosphate + 1-Deoxy-D-xylulose 5-phosphate <=> Pyridoxine phosphate + Orthophosphate + 2 H2O (R05838, EC 2.6.99.2). Catalysed by pyridoxine 5-phosphate synthase: EYZ66_10405.
Step 7: Pyridoxine phosphate => Pyridoxal phosphate. Pyridoxine phosphate + Oxygen <=> Hydrogen peroxide + Pyridoxal phosphate (R00278, EC 1.4.3.5). Catalysed by pyridoxamine 5'-phosphate oxidase: pdxH (EYZ66_01135).

## Further reactions
* O-Phospho-4-hydroxy-L-threonine => 4-Hydroxy-L-threonine. O-Phospho-4-hydroxy-L-threonine + H2O <=> 4-Hydroxy-L-threonine + Orthophosphate (R05086, EC 4.2.3.1). Catalysed by threonine synthase: EYZ66_08865.
* Pyridoxine <=> Pyridoxal. Pyridoxine + Oxygen <=> Pyridoxal + Hydrogen peroxide (R01711, EC 1.4.3.5). Catalysed by pyridoxamine 5'-phosphate oxidase: pdxH.
* Pyridoxamine phosphate => Pyridoxal phosphate. Pyridoxamine phosphate + H2O + Oxygen <=> Pyridoxal phosphate + Ammonia + Hydrogen peroxide (R00277, EC 1.4.3.5). Catalysed by pyridoxamine 5'-phosphate oxidase: pdxH.
* Pyridoxamine <=> Pyridoxal. Pyridoxamine + H2O + Oxygen <=> Pyridoxal + Ammonia + Hydrogen peroxide (R01710, EC 1.4.3.5). Catalysed by pyridoxamine 5'-phosphate oxidase: pdxH.

## Modules complete in this genome
* Pyridoxal phosphate biosynthesis, erythrose-4P => pyridoxal-P (M00124)
